Arginine biosynthesis in Pseudalkalibacillus hwajinpoensis KcN21-2

Genome GCF_020524205.2 (Bacilli); 10 of 12 orthologous groups present.

- ArgA, N-acetylglutamate synthase (COG1246; EC 2.3.1.1): LC071_RS01180 (WP_226613203.1, 156 aa), LC071_RS02880 (WP_226613879.1, 120 aa), LC071_RS03245 (WP_226614023.1, 143 aa), LC071_RS10475 (WP_226615742.1, 143 aa), LC071_RS16090 (WP_226616350.1, 136 aa), LC071_RS18980 (WP_226612146.1, 111 aa), LC071_RS21455 (WP_194221327.1, 157 aa)
  L-glutamate + acetyl-CoA = N-acetyl-L-glutamate + CoA + H(+)
- ArgB, N-acetylglutamate kinase (COG0548; EC 2.7.2.8): LC071_RS00665 (WP_306109592.1, 212 aa)
  N-acetyl-L-glutamate + ATP = N-acetyl-L-glutamyl 5-phosphate + ADP
- ArgC, N-acetyl-gamma-glutamylphosphate reductase (COG0002; EC 1.2.1.38): LC071_RS00655 (WP_226613055.1, 345 aa)
  N-acetyl-L-glutamate 5-semialdehyde + phosphate + NADP(+) = N-acetyl-L-glutamyl 5-phosphate + NADPH + H(+)
- ArgD, Acetylornithine aminotransferase (COG0160; EC 2.6.1.11): LC071_RS01195 (WP_226613206.1, 450 aa), LC071_RS14080 (WP_306109049.1, 441 aa), LC071_RS18090 (WP_226616570.1, 446 aa)
  N(2)-acetyl-L-ornithine + 2-oxoglutarate = N-acetyl-L-glutamate 5-semialdehyde + L-glutamate
- ArgD, Acetylornithine aminotransferase (COG4992; EC 2.6.1.11;EC 2.6.1.17): LC071_RS00670 (WP_226613058.1, 390 aa), LC071_RS13775 (WP_226616439.1, 400 aa), LC071_RS20395 (WP_306109223.1, 398 aa)
  N(2)-acetyl-L-ornithine + 2-oxoglutarate = N-acetyl-L-glutamate 5-semialdehyde + L-glutamate; N-succinyl-(2S,6S)-2,6-diaminopimelate + 2-oxoglutarate = (S)-2-succinylamino-6-oxoheptanedioate + L-glutamate
- ArgE, Acetylornithine deacetylase (COG0624; EC 3.5.1.16): LC071_RS00205 (WP_306109290.1, 416 aa), LC071_RS06015 (WP_226614803.1, 469 aa), LC071_RS09225 (WP_226615527.1, 412 aa), LC071_RS16800 (WP_226616227.1, 449 aa), LC071_RS18080 (WP_226616572.1, 414 aa)
  N(2)-acetyl-L-ornithine + H2O = L-ornithine + acetate
- CarA, Carbamoylphosphate synthase small subunit (COG0505; EC 6.3.5.5): LC071_RS00675 (WP_226613059.1, 357 aa), LC071_RS21660 (WP_306109631.1, 362 aa)
  hydrogencarbonate + L-glutamine + 2 ATP + H2O = carbamoyl phosphate + L-glutamate + 2 ADP + phosphate + 2 H(+)
- CarB, Carbamoylphosphate synthase large subunit (COG0458; EC 6.3.5.5): LC071_RS00680 (WP_306109300.1, 411 aa), LC071_RS00685 (WP_306109301.1, 639 aa)
  hydrogencarbonate + L-glutamine + 2 ATP + H2O = carbamoyl phosphate + L-glutamate + 2 ADP + phosphate + 2 H(+)
- ArgF, Ornithine carbamoyltransferase (COG0078; EC 2.1.3.3): LC071_RS00690 (WP_226613062.1, 322 aa)
  carbamoyl phosphate + L-ornithine = L-citrulline + phosphate + H(+)
- ArgH, Argininosuccinate lyase (COG0165; EC 4.3.2.1): LC071_RS00700 (WP_226613064.1, 460 aa), LC071_RS06775 (WP_226615026.1, 490 aa)
  2-(N(omega)-L-arginino)succinate = fumarate + L-arginine
Not found in this genome: ArgJ (COG1364), ArgG (COG0137)
